A KEGG organism pathway
Organism: Macaca nemestrina (pig-tailed macaque) (Eukaryotes > Animals > Mammals > Primates)
Genes are placed on KEGG's reference pathway by orthology. The organism may not use every step.

## Interactions and regulation (reference wiring, genes placed by orthology)
- Key: -> activation, -| inhibition, => induced expression, =| repressed expression, --- binding, -+- dissociation, ..> indirect effect, -/- lost interaction, ... state change.
- Nicotine -> CHRNA7; CHRNA4/CHRNB2; CHRNA3/CHRNB4; CHRNA3/CHRNB2
- CHRNA4/CHRNB2 -> JAK2
- JAK2 -> STAT3
- STAT3 => IKBKE; CCND1
- CHRNA7 -> ARRB1/ARRB2; JAK2
- ARRB1/ARRB2 -> SRC
- SRC -> RAF1
- RAF1 -> RB1
- RB1 -/- E2F1
- E2F1 => BIRC5; XIAP; CDC6; CDC25A
- 4-(N-Nitrosomethylamino)-1-(3-pyridyl)-1-butanone -> CHRNA7; CHRNA4/CHRNB2; CHRNA3/CHRNB4; CHRNA3/CHRNB2
- N'-Nitrosonornicotine -> CHRNA7; CHRNA4/CHRNB2; CHRNA3/CHRNB4; CHRNA3/CHRNB2
- Calcium cation -> PIK3CB group (PIK3CB, PIK3CD, PIK3CA, PIK3R1, PIK3R2, PIK3R3); HRAS/KRAS/NRAS
- PIK3CB group -> Phosphatidylinositol-3,4,5-trisphosphate
- Phosphatidylinositol-3,4,5-trisphosphate -> AKT3/AKT1/AKT2
- AKT3/AKT1/AKT2 -> MTOR; NFKB1/RELA; BIRC5
- HRAS/KRAS/NRAS -> RAF1
- RAF1 -> MAP2K1/MAP2K2 (phosphorylation)
- MAP2K1/MAP2K2 -> MAPK1/MAPK3 (phosphorylation)
- MAPK1/MAPK3 -> FOS; JUN; MYC; BCL2
- Serotonin -> PRKCA/PRKCB/PRKCG (indirect effect)
- PRKCA/PRKCB/PRKCG -> RAF1
- Bombesin -> PRKCA/PRKCB/PRKCG (indirect effect)
- L-Adrenaline -> ADRB1/ADRB2/ADRB3
- ADRB1/ADRB2/ADRB3 -> 105470577 [GNAS]/105470579 [GNAS]; GNAI1/GNAI3/GNAI2
- GNAI1/GNAI3/GNAI2 -> PIK3CB group
- AKT3/AKT1/AKT2 -| BAD (phosphorylation)
- 105470577 [GNAS]/105470579 [GNAS] -> ADCY1 group (ADCY1, ADCY2, ADCY3, ADCY4, ADCY5, ADCY6, ADCY7, ADCY8, ADCY9)
- ADCY1 group -> 3',5'-Cyclic AMP
- 3',5'-Cyclic AMP -> PRKACB/PRKACG/PRKACA
- PRKACB/PRKACG/PRKACA -> CREB1 group (CREB1, ATF2, ATF4, CREB3L2, CREB3L1, CREB3, CREB3L3, CREB3L4, CREB5, ATF6B) (phosphorylation)
- L-Noradrenaline -> ADRB1/ADRB2/ADRB3
- Nicotine -> ADRB1/ADRB2/ADRB3; CHRNA9
- CHRNA9 -> PIK3CB group
- PIK3CB group -> RPS6KA3 group (RPS6KA3, RPS6KA6, RPS6KA2, RPS6KA1)
- AKT3/AKT1/AKT2 -> ESR1/ESR2 (phosphorylation)
- RPS6KA3 group -> ESR1/ESR2
- 4-(N-Nitrosomethylamino)-1-(3-pyridyl)-1-butanone -> ADRB1/ADRB2/ADRB3; CHRNA9
- Bisphenol A -> ESR1/ESR2
- ESR1/ESR2 -> SRC
- SRC -> HRAS/KRAS/NRAS
- MAPK1/MAPK3 -> ESR1/ESR2 (phosphorylation)
- Estradiol-17beta -> ESR1/ESR2
- Bisphenol A -> EGFR
- EGFR -> GRB2
- GRB2 -> SOS1/SOS2
- SOS1/SOS2 -> HRAS/KRAS/NRAS
- the complex of VDR/FOS/JUN + ESR1/ESR2 => CHRNA9; CCND3
- Arsenite/Sodium arsenite -> EGFR
- EGFR -> PIK3CB group
- AKT3/AKT1/AKT2 -> MTOR (indirect effect)
- MTOR -| EIF4EBP1 (phosphorylation)
- MTOR -> RPS6KB2/RPS6KB1 (phosphorylation)
- Progesterone -> PAQR7/PAQR8/PAQR5; PGR; AR
- PAQR7/PAQR8/PAQR5 -> PIK3CB group
- Medroxyprogesterone acetate -> PAQR7/PAQR8/PAQR5; the complex of PGR + SRC; PGR; AR
- the complex of PGR + SRC -> PIK3CB group; GRB2
- PGR => CCND1; TNFSF11; STAT5A/STAT5B; BCL6; KLF5; KLF4; WNT1; NOTCH2; JAG1
- ESR1/ESR2 => EGF; FGF5 group (FGF5, FGF20, FGF16, FGF4, FGF3, FGF8, FGF18, FGF17, FGF6, FGF22, FGF10, FGF9, FGF7); DLL1/DLL4/DLL3
- 2,3,7,8-Tetrachlorodibenzodioxin -> AHR/105472464 [AHR]
- Benzo[a]pyrene -> AHR/105472464 [AHR]
- Hexachlorobenzene -> AHR/105472464 [AHR]
- 3,3',4,4',5-Pentachlorobiphenyl -> AHR/105472464 [AHR]
- DDT -> NR1I3
- the complex of AHR/105472464 [AHR] + ARNT => CYP1A1; CYP1B1; EPHX1 group (EPHX1, EPHX2, EPHX3, EPHX4); GSTO2 group (GSTO2, GSTO1, GSTM3, GSTM5, GSTM4, GSTM2, MGST1, GSTA4, MGST3, MGST2, GSTT2B, 105490853 [GST], 105490855 [GST], 105490856 [GST], 105490857 [GST], 105490936 [GST], 105497402 [GST], 105497405 [GST], 105497406 [GST]); UGT2A3 group (UGT2A3, 105463617 [UGT], 105463619 [UGT], 105463620 [UGT], 105473885 [UGT], 105473888 [UGT], 105473890 [UGT], 105477357 [UGT], 105477362 [UGT], 105477363 [UGT], 105477366 [UGT], 112425211 [UGT]); CYP2B6
- Bis(2-ethylhexyl)phthalate -> PPARA
- Di(2-ethylhexyl) adipate -> PPARA
- Nafenopin -> PPARA
- Clofibrate -> PPARA
- Phenobarbital -> NR1I3
- Gemfibrozil -> PPARA
- Trichloroacetate -> PPARA
- the complex of NR1I3 + RXRA/RXRB/RXRG => CYP2B6; CYP3A4; CYP1A1/CYP1A2
- PPARA --- RXRA/RXRB/RXRG

## Genes
- 105463617: UDP-glucuronosyltransferase 2B20 [K00699; EC 2.4.1.17]
- 105463619: UDP-glucuronosyltransferase 2B18 [K00699; EC 2.4.1.17]
- 105463620: UDP-glucuronosyltransferase 2B9 [K00699; EC 2.4.1.17]
- 105473885: UDP-glucuronosyltransferase 1-3-like [K00699; EC 2.4.1.17]
- 105473888: UDP-glucuronosyltransferase 1-1 isoform X1 [K00699; EC 2.4.1.17]
- 105473890: UDP-glucuronosyltransferase 1-7-like [K00699; EC 2.4.1.17]
- 105477357: UDP-glucuronosyltransferase 2A1 isoform X1 [K00699; EC 2.4.1.17]
- 105477362: UDP-glucuronosyltransferase 2B30 isoform X2 [K00699; EC 2.4.1.17]
- 105477363: UDP-glucuronosyltransferase 2B19 [K00699; EC 2.4.1.17]
- UGT2A3 (105477364): UDP-glucuronosyltransferase 2A3 [K00699; EC 2.4.1.17]
- 105477366: UDP-glucuronosyltransferase 2B23 isoform X1 [K00699; EC 2.4.1.17]
- 112425211: UDP-glucuronosyltransferase 1-9-like [K00699; EC 2.4.1.17]
- GSTO2 (105478308): glutathione S-transferase omega-2 isoform X1 [K00799; EC 2.5.1.18]
- GSTO1 (105478309): glutathione S-transferase omega-1 isoform X1 [K00799; EC 2.5.1.18]
- GSTM3 (105479264): glutathione S-transferase Mu 3 isoform X1 [K00799; EC 2.5.1.18]
- GSTM5 (105479265): glutathione S-transferase Mu 5 [K00799; EC 2.5.1.18]
- GSTM4 (105479266): glutathione S-transferase Mu 4 isoform X1 [K00799; EC 2.5.1.18]
- GSTM2 (105479268): glutathione S-transferase Mu 2 isoform X1 [K00799; EC 2.5.1.18]
- MGST1 (105481596): microsomal glutathione S-transferase 1 isoform X1 [K00799; EC 2.5.1.18]
- GSTA4 (105490851): glutathione S-transferase A4 [K00799; EC 2.5.1.18]
- 105490853: glutathione S-transferase A5 isoform X1 [K00799; EC 2.5.1.18]
- 105490855: glutathione S-transferase A3 [K00799; EC 2.5.1.18]
- 105490856: glutathione S-transferase A1-like [K00799; EC 2.5.1.18]
- 105490857: glutathione S-transferase A1 [K00799; EC 2.5.1.18]
- 105490936: glutathione S-transferase A1-like [K00799; EC 2.5.1.18]
- MGST3 (105492962): microsomal glutathione S-transferase 3 [K00799; EC 2.5.1.18]
- MGST2 (105493275): microsomal glutathione S-transferase 2 isoform X1 [K00799; EC 2.5.1.18]
- 105497402: glutathione S-transferase theta-4 [K00799; EC 2.5.1.18]
- GSTT2B (105497404): glutathione S-transferase theta-2B [K00799; EC 2.5.1.18]
- 105497405: glutathione S-transferase theta-1 isoform X1 [K00799; EC 2.5.1.18]
- 105497406: glutathione S-transferase theta-4-like isoform X1 [K00799; EC 2.5.1.18]
- PIK3CB (105469947): phosphatidylinositol 4,5-bisphosphate 3-kinase catalytic subunit beta isoform isoform X1 [K00922; EC 2.7.1.153]
- PIK3CD (105478978): phosphatidylinositol 4,5-bisphosphate 3-kinase catalytic subunit delta isoform isoform X1 [K00922; EC 2.7.1.153]
- PIK3CA (105489973): phosphatidylinositol 4,5-bisphosphate 3-kinase catalytic subunit alpha isoform [K00922; EC 2.7.1.153]
- EPHX1 (105478502): epoxide hydrolase 1 [K01253; EC 3.3.2.9]
- BAD (105469512): bcl2-associated agonist of cell death [K02158]
- BCL2 (105477002): apoptosis regulator Bcl-2 [K02161]
- CDC6 (105472420): cell division control protein 6 [K02213]
- NFKB1 (105486337): nuclear factor NF-kappa-B p105 subunit isoform X3 [K02580]
- PIK3R1 (105475205): phosphatidylinositol 3-kinase regulatory subunit alpha isoform X1 [K02649]
- PIK3R2 (105488082): LOW QUALITY PROTEIN: phosphatidylinositol 3-kinase regulatory subunit beta [K02649]
- PIK3R3 (105494953): LOW QUALITY PROTEIN: phosphatidylinositol 3-kinase regulatory subunit gamma [K02649]
- PRKCA (105469029): protein kinase C alpha type isoform X1 [K02677; EC 2.7.11.13]
- HRAS (105494134): GTPase HRas isoform X1 [K02833]
- SOS1 (105465416): son of sevenless homolog 1 [K03099]
- SOS2 (105481847): LOW QUALITY PROTEIN: son of sevenless homolog 2 [K03099]
- WNT1 (105492891): proto-oncogene Wnt-1 [K03209]
- 105466741: LOW QUALITY PROTEIN: heat shock protein HSP 90-alpha-like [K04079]
- HSP90AA1 (105467389): heat shock protein HSP 90-alpha [K04079]
- HSP90AB1 (105489542): heat shock protein HSP 90-beta [K04079]
- ADRB1 (105467024): beta-1 adrenergic receptor [K04141]
- ADRB2 (105466896): beta-2 adrenergic receptor isoform X2 [K04142]
- ADRB3 (105476576): LOW QUALITY PROTEIN: beta-3 adrenergic receptor [K04143]
- CACNA1A (105499905): voltage-dependent calcium channel P/Q type alpha-1A [K04344]
- PRKACB (105482741): cAMP-dependent protein kinase catalytic subunit beta isoform X1 [K04345; EC 2.7.11.11]
- PRKACG (105491778): cAMP-dependent protein kinase catalytic subunit gamma [K04345; EC 2.7.11.11]
- PRKACA (105498103): cAMP-dependent protein kinase catalytic subunit alpha isoform X1 [K04345; EC 2.7.11.11]
- EGF (105486254): pro-epidermal growth factor isoform X1 [K04357]
- FGF5 (105463317): fibroblast growth factor 5 isoform X1 [K04358]
- FGF20 (105463744): fibroblast growth factor 20 [K04358]
- FGF16 (105464242): fibroblast growth factor 16 [K04358]
- FGF4 (105469729): fibroblast growth factor 4 [K04358]
- FGF3 (105469730): fibroblast growth factor 3 [K04358]
- FGF8 (105478366): fibroblast growth factor 8 isoform X1 [K04358]
- FGF18 (105480865): fibroblast growth factor 18 [K04358]
- FGF17 (105482098): fibroblast growth factor 17 isoform X1 [K04358]
- FGF6 (105484151): fibroblast growth factor 6 [K04358]
- FGF22 (105486552): fibroblast growth factor 22 isoform X1 [K04358]
- FGF10 (105487492): fibroblast growth factor 10 [K04358]
- FGF9 (105490268): fibroblast growth factor 9 [K04358]
- FGF7 (105490607): fibroblast growth factor 7 [K04358]
- EGFR (105493061): epidermal growth factor receptor isoform X1 [K04361; EC 2.7.10.1]
- GRB2 (105469160): growth factor receptor-bound protein 2 [K04364]
- RAF1 (105477727): RAF proto-oncogene serine/threonine-protein kinase isoform X1 [K04366; EC 2.7.11.1]
- MAP2K1 (105488275): dual specificity mitogen-activated protein kinase kinase 1 [K04368; EC 2.7.12.2]
- MAP2K2 (105485357): dual specificity mitogen-activated protein kinase kinase 2 isoform X1 [K04369; EC 2.7.12.2]
- MAPK1 (105480656): LOW QUALITY PROTEIN: mitogen-activated protein kinase 1 [K04371; EC 2.7.11.24]
- MAPK3 (105482882): mitogen-activated protein kinase 3 [K04371; EC 2.7.11.24]
- RPS6KA3 (105478207): ribosomal protein S6 kinase alpha-3 isoform X3 [K04373; EC 2.7.11.1]
- RPS6KA6 (105483642): ribosomal protein S6 kinase alpha-6 isoform X1 [K04373; EC 2.7.11.1]
- RPS6KA2 (105487633): ribosomal protein S6 kinase alpha-2 [K04373; EC 2.7.11.1]
- RPS6KA1 (105494511): ribosomal protein S6 kinase alpha-1 isoform X1 [K04373; EC 2.7.11.1]
- ATF4 (105464416): cyclic AMP-dependent transcription factor ATF-4 [K04374]
- MYC (105492792): myc proto-oncogene protein isoform X1 [K04377]
- FOS (105495778): proto-oncogene c-Fos [K04379]
- ARRB1 (105468761): beta-arrestin-1 isoform X1 [K04439]
- ARRB2 (105472261): beta-arrestin-2 isoform X3 [K04439]
- JAK2 (105491847): tyrosine-protein kinase JAK2 isoform X1 [K04447; EC 2.7.10.2]
- JUN (105495146): transcription factor AP-1 [K04448]
- ATF2 (105483203): cyclic AMP-dependent transcription factor ATF-2 isoform X1 [K04450]
- AKT3 (105474669): RAC-gamma serine/threonine-protein kinase isoform X1 [K04456; EC 2.7.11.1]
- AKT1 (105489842): RAC-alpha serine/threonine-protein kinase [K04456; EC 2.7.11.1]
- AKT2 (105495343): RAC-beta serine/threonine-protein kinase isoform X1 [K04456; EC 2.7.11.1]
- CCND1 (105469727): G1/S-specific cyclin-D1 [K04503]
- GNAI1 (105475385): guanine nucleotide-binding protein G(i) subunit alpha-1 isoform X1 [K04630]
- GNAI3 (105479273): LOW QUALITY PROTEIN: guanine nucleotide-binding protein G(k) subunit alpha [K04630]
- GNAI2 (105480474): guanine nucleotide-binding protein G(i) subunit alpha-2 isoform X1 [K04630]
- 105470577: guanine nucleotide-binding protein G(s) subunit alpha isoforms XLas isoform X1 [K04632]
- 105470579: neuroendocrine secretory protein 55 [K04632]
- RPS6KB2 (105469679): ribosomal protein S6 kinase beta-2 isoform X1 [K04688; EC 2.7.11.1]
- RPS6KB1 (105476846): ribosomal protein S6 kinase beta-1 isoform X1 [K04688; EC 2.7.11.1]
- STAT3 (105472413): signal transducer and activator of transcription 3 [K04692]
- XIAP (105468434): E3 ubiquitin-protein ligase XIAP [K04725; EC 2.3.2.27]
- RELA (105469585): transcription factor p65 isoform X1 [K04735]
- CHRNA3 (105493135): nicotinic acetylcholine receptor alpha-3 [K04805]
- CHRNA4 (105470495): nicotinic acetylcholine receptor alpha-4 [K04806]
- CHRNA7 (105497533): nicotinic acetylcholine receptor alpha-7 [K04809]
- CHRNA9 (105487723): nicotinic acetylcholine receptor alpha-9 [K04810]
- CHRNB2 (105497975): nicotinic acetylcholine receptor beta-2 [K04813]
- CHRNB4 (105493133): nicotinic acetylcholine receptor beta-4 [K04815]
- CACNA1B (105472007): voltage-dependent calcium channel N type alpha-1B [K04849]
- CACNA1C (105484109): voltage-dependent L-type calcium channel subunit alpha-1C isoform X2 [K04850]
- CACNA1D (105480573): voltage-dependent L-type calcium channel subunit alpha-1D isoform X1 [K04851]
- CACNA1F (105493928): voltage-dependent L-type calcium channel subunit alpha-1F isoform X2 [K04853]
- CACNA1S (105484707): voltage-dependent L-type calcium channel subunit alpha-1S [K04857]
- VEGFA (105489557): vascular endothelial growth factor A isoform X1 [K05448]
- TNFSF11 (105491723): tumor necrosis factor ligand superfamily member 11 isoform X1 [K05473]
- SRC (105496309): proto-oncogene tyrosine-protein kinase Src isoform X1 [K05704; EC 2.7.10.2]
- CREB1 (105468005): cyclic AMP-responsive element-binding protein 1 isoform X1 [K05870]
- DLL1 (105487619): delta [K06051]
- DLL4 (105492061): delta [K06051]
- DLL3 (105495365): delta [K06051]
- JAG1 (105481518): jagged-1 [K06052]
- RB1 (105490695): retinoblastoma-associated protein isoform X1 [K06618]
- CDC25A (105480393): M-phase inducer phosphatase 1 isoform X2 [K06645; EC 3.1.3.48]
- MTOR (105473151): LOW QUALITY PROTEIN: serine/threonine-protein kinase mTOR [K07203; EC 2.7.11.1]
- EIF4EBP1 (105476575): eukaryotic translation initiation factor 4E-binding protein 1 [K07205]
- IKBKE (105484842): inhibitor of nuclear factor kappa-B kinase subunit epsilon isoform X1 [K07211; EC 2.7.11.10]
- PPARA (105489798): peroxisome proliferator-activated receptor alpha [K07294]
- CYP1A1 (105490958): cytochrome P450 1A1 [K07408; EC 1.14.14.1]
- CYP1A2 (105490960): cytochrome P450 1A2 [K07409; EC 1.14.14.1]
- CYP1B1 (105464862): cytochrome P450 1B1 isoform X1 [K07410; EC 1.14.14.1]
- KRAS (105492133): GTPase KRas isoform X1 [K07827]
- NRAS (105479146): GTPase NRas [K07828]
- ADCY1 (105494232): adenylate cyclase type 1 [K08041; EC 4.6.1.1]
- ADCY2 (105489474): adenylate cyclase type 2 [K08042; EC 4.6.1.1]
- ADCY3 (105479810): adenylate cyclase type 3 isoform X1 [K08043; EC 4.6.1.1]
- ADCY4 (105477872): adenylate cyclase type 4 isoform X1 [K08044; EC 4.6.1.1]
- ADCY5 (105470270): adenylate cyclase type 5 [K08045; EC 4.6.1.1]
- ADCY6 (105492900): adenylate cyclase type 6 [K08046; EC 4.6.1.1]
- ADCY7 (105492251): adenylate cyclase type 7 [K08047; EC 4.6.1.1]
- ADCY8 (105492815): adenylate cyclase type 8 isoform X1 [K08048; EC 4.6.1.1]
- ADCY9 (105467851): adenylate cyclase type 9 isoform X1 [K08049; EC 4.6.1.1]
- RXRA (105471885): retinoic acid receptor RXR-alpha isoform X1 [K08524]
- RXRB (105474442): retinoic acid receptor RXR-beta isoform X1 [K08525]
- RXRG (105492958): retinoic acid receptor RXR-gamma isoform X1 [K08526]
- VDR (105470057): vitamin D3 receptor isoform X1 [K08539]
- NR1I3 (105498210): constitutive androstane receptor [K08541]
- ESR1 (105489041): estrogen receptor alpha [K08550]
- ESR2 (105473690): estrogen receptor beta [K08551]
- PGR (105466499): progesterone receptor isoform X1 [K08556]
- AR (105476689): androgen receptor isoform X1 [K08557]
- EPHX2 (105482015): bifunctional epoxide hydrolase 2 [K08726; EC 3.3.2.10, 3.1.3.76]
- BIRC5 (105469239): baculoviral IAP repeat-containing protein 5 isoform X1 [K08731]
- CREB5 (105475779): cyclic AMP-responsive element-binding protein 5 isoform X1 [K09047]
- CREB3L2 (105471318): cyclic AMP-responsive element-binding protein 3-like protein 2 isoform X1 [K09048]
- CREB3L1 (105471659): cyclic AMP-responsive element-binding protein 3-like protein 1 isoform X3 [K09048]
- CREB3 (105485736): cyclic AMP-responsive element-binding protein 3 [K09048]
- CREB3L3 (105487183): cyclic AMP-responsive element-binding protein 3-like protein 3 [K09048]
- CREB3L4 (105497957): cyclic AMP-responsive element-binding protein 3-like protein 4 isoform X1 [K09048]
- ATF6B (105497591): cyclic AMP-dependent transcription factor ATF-6 beta isoform X1 [K09049]
- 105472464: aryl hydrocarbon receptor [K09093]
- AHR (105475637): aryl hydrocarbon receptor [K09093]
- ARNT (105498242): aryl hydrocarbon receptor nuclear translocator [K09097]
- KLF5 (105481759): krueppel-like factor 5 [K09206]
- HSP90B1 (105497727): endoplasmin [K09487]
- CCND3 (105489611): G1/S-specific cyclin-D3 isoform X1 [K10152]
- STAT5A (105472122): signal transducer and activator of transcription 5A [K11223]
- STAT5B (105472124): LOW QUALITY PROTEIN: signal transducer and activator of transcription 5B [K11224]
- KPNB1 (105472285): importin subunit beta-1 [K14293]
- KPNA5 (105465480): importin subunit alpha-6 isoform X1 [K15042]
- KPNA6 (105495212): importin subunit alpha-7 isoform X1 [K15042]
- 105469007: LOW QUALITY PROTEIN: importin subunit alpha-1-like [K15043]
- KPNA2 (105469037): importin subunit alpha-1 [K15043]
- KPNA7 (105497689): importin subunit alpha-8 isoform X1 [K15043]
- BCL6 (105470884): B-cell lymphoma 6 protein [K15618]
- PTGES3 (105474132): prostaglandin E synthase 3 isoform X1 [K15730; EC 5.3.99.3]
- E2F1 (105496223): transcription factor E2F1 [K17454]
- CYP3A4 (105497389): cytochrome P450 3A8 [K17689; EC 1.14.13.32, 1.14.14.55, 1.14.14.56, 1.14.14.57, 1.14.14.73, 1.14.14.-]
- CYP2B6 (105495315): cytochrome P450 family 2 subfamily B6 [K17709; EC 1.14.14.-]
- AIP (105469685): AH receptor-interacting protein isoform X1 [K17767]
- AIPL1 (105472754): aryl-hydrocarbon-interacting protein-like 1 isoform X1 [K17767]
- KLF4 (105481039): krueppel-like factor 4 [K17846]
- FGF2 (105486416): fibroblast growth factor 2 [K18497]
- PRKCB (105485029): protein kinase C beta type isoform X1 [K19662; EC 2.7.11.13]
- PRKCG (105497021): protein kinase C gamma type [K19663; EC 2.7.11.13]
- NOTCH2 (105479059): Notch 2 [K20994]
- EPHX3 (105495717): epoxide hydrolase 3 [K22368; EC 3.3.2.10]
- EPHX4 (105485382): epoxide hydrolase 4 isoform X1 [K22369; EC 3.3.-.-]
- KPNA4 (105488527): importin subunit alpha-4/3 [K23583]
- KPNA3 (105490720): importin subunit alpha-4/3 [K23583]
- KPNA1 (105470281): importin subunit alpha-5 [K23940]
- PAQR7 (105494478): membrane progestin receptor alpha [K25039]
- PAQR8 (105490865): membrane progestin receptor beta [K25040]
- PAQR5 (105487821): membrane progestin receptor gamma [K25041]

The pathway described above: Chemical carcinogenesis - receptor activation - Macaca nemestrina (pig-tailed macaque)
KEGG pathway mni05207
Class: Human Diseases > Cancer: overview
